Organism: Desulfobacula toluolica Tol2. Proteins placed by automatic annotation (unreviewed entries).

Sub-pathway: AMP from IMP
Step 1 of 2: adenylosuccinate synthase (EC 6.3.4.4). Genes: purA (TOL2_C30230, K0NQH6)
  IMP + L-aspartate + GTP = N(6)-(1,2-dicarboxyethyl)-AMP + GDP + phosphate + 2 H(+) [RHEA:15753]
Step 2 of 2: adenylosuccinate lyase (EC 4.3.2.2). Genes: purB (TOL2_C30140, K0NMC2)
  (2S)-2-[5-amino-1-(5-phospho-beta-D-ribosyl)imidazole-4-carboxamido]succinate = 5-amino-1-(5-phospho-beta-D-ribosyl)imidazole-4-carboxamide + fumarate [RHEA:23920]
  N(6)-(1,2-dicarboxyethyl)-AMP = fumarate + AMP [RHEA:16853]

Pathway: AMP biosynthesis via de novo pathway (purine metabolism) in Desulfobacula toluolica Tol2.
